CDP-diacylglycerol biosynthesis in Agromyces protaetiae

Class: Phospholipid metabolism. Proteins placed by automatic annotation (unreviewed entries).

Sub-pathway: CDP-diacylglycerol from sn-glycerol 3-phosphate
Step 3 of 3: phosphatidate cytidylyltransferase (EC 2.7.7.41). Genes: ET445_11090 (A0A4P6FK26)
  a 1,2-diacyl-sn-glycero-3-phosphate + CTP + H(+) = a CDP-1,2-diacyl-sn-glycerol + diphosphate [RHEA:16229]
